# Terpenoid backbone biosynthesis - Caminibacter mediatlanticus
KEGG pathway cmed00900
Organism: Caminibacter mediatlanticus (Prokaryotes > Bacteria > Campylobacterota > Caminibacter)
Projected from a reference pathway through KEGG orthologs, so not all of it need apply to this organism.
Class: Metabolism > Metabolism of terpenoids and polyketides

[C5 isoprenoid biosynthesis, non-mevalonate pathway (module M00096, partly present)]
(1) D-Glyceraldehyde 3-phosphate + Pyruvate <=> 1-Deoxy-D-xylulose 5-phosphate. Pyruvate + D-Glyceraldehyde 3-phosphate <=> 1-Deoxy-D-xylulose 5-phosphate + CO2 (R05636, EC 2.2.1.7). Catalysed by 1-deoxy-D-xylulose-5-phosphate synthase: FE773_04565.
(2) 1-Deoxy-D-xylulose 5-phosphate => 2-C-Methyl-D-erythritol 4-phosphate. 2-C-Methyl-D-erythritol 4-phosphate + NADP+ <=> 1-Deoxy-D-xylulose 5-phosphate + NADPH + H+ (R05688, EC 1.1.1.267). Catalysed by 1-deoxy-D-xylulose-5-phosphate reductoisomerase: FE773_03100.
(3) 2-C-Methyl-D-erythritol 4-phosphate => 4-(Cytidine 5'-diphospho)-2-C-methyl-D-erythritol. 2-C-Methyl-D-erythritol 4-phosphate + CTP <=> 4-(Cytidine 5'-diphospho)-2-C-methyl-D-erythritol + Diphosphate (R05633, EC 2.7.7.60). Catalysed by 2-C-methyl-D-erythritol 4-phosphate cytidylyltransferase / 2-C-methyl-D-erythritol 2,4-cyclodiphosphate synthase: FE773_04365.
(4) 4-(Cytidine 5'-diphospho)-2-C-methyl-D-erythritol => 2-Phospho-4-(cytidine 5'-diphospho)-2-C-methyl-D-erythritol. 4-(Cytidine 5'-diphospho)-2-C-methyl-D-erythritol + ATP <=> 2-Phospho-4-(cytidine 5'-diphospho)-2-C-methyl-D-erythritol + ADP (R05634, EC 2.7.1.148). Catalysed by 4-diphosphocytidyl-2-C-methyl-D-erythritol kinase: FE773_08045.
(5) 2-Phospho-4-(cytidine 5'-diphospho)-2-C-methyl-D-erythritol => 2-C-Methyl-D-erythritol 2,4-cyclodiphosphate. 2-Phospho-4-(cytidine 5'-diphospho)-2-C-methyl-D-erythritol <=> 2-C-Methyl-D-erythritol 2,4-cyclodiphosphate + CMP (R05637, EC 4.6.1.12). Catalysed by 2-C-methyl-D-erythritol 4-phosphate cytidylyltransferase / 2-C-methyl-D-erythritol 2,4-cyclodiphosphate synthase: FE773_04365.
(6) 2-C-Methyl-D-erythritol 2,4-cyclodiphosphate => 1-Hydroxy-2-methyl-2-butenyl 4-diphosphate. 2-C-Methyl-D-erythritol 2,4-cyclodiphosphate + 2 Reduced ferredoxin <=> 1-Hydroxy-2-methyl-2-butenyl 4-diphosphate + H2O + 2 Oxidized ferredoxin (R08689, EC 1.17.7.1). Catalysed by (E)-4-hydroxy-3-methylbut-2-enyl-diphosphate synthase: ispG (FE773_07160). Alternatively: 1-Hydroxy-2-methyl-2-butenyl 4-diphosphate + H2O + Oxidized flavodoxin <=> 2-C-Methyl-D-erythritol 2,4-cyclodiphosphate + Reduced flavodoxin (R10859, EC 1.17.7.3). Catalysed by (E)-4-hydroxy-3-methylbut-2-enyl-diphosphate synthase: ispG.
(7) 1-Hydroxy-2-methyl-2-butenyl 4-diphosphate => Isopentenyl diphosphate. 1-Hydroxy-2-methyl-2-butenyl 4-diphosphate + 2 Reduced ferredoxin + 2 H+ <=> Isopentenyl diphosphate + 2 Oxidized ferredoxin + H2O (R05884, EC 1.17.7.4). Catalysed by 4-hydroxy-3-methylbut-2-en-1-yl diphosphate reductase: FE773_06265.
(8) Isopentenyl diphosphate <=> Dimethylallyl diphosphate. Reaction R01123. No gene is listed for this step.

[C10-C20 isoprenoid biosynthesis, bacteria (module M00364, partly present)]
(1) Dimethylallyl diphosphate + Isopentenyl diphosphate => Geranyl diphosphate. Dimethylallyl diphosphate + Isopentenyl diphosphate <=> Diphosphate + Geranyl diphosphate (R01658, EC 2.5.1.1). Catalysed by farnesyl diphosphate synthase: FE773_01625.
(2) Geranyl diphosphate + Isopentenyl diphosphate => trans,trans-Farnesyl diphosphate. Geranyl diphosphate + Isopentenyl diphosphate <=> Diphosphate + trans,trans-Farnesyl diphosphate (R02003, EC 2.5.1.10). Catalysed by farnesyl diphosphate synthase: FE773_01625.
(3) trans,trans-Farnesyl diphosphate + Isopentenyl diphosphate => Geranylgeranyl diphosphate. Reaction R02061. No gene is listed for this step.

[Further reactions]
- trans-Anhydromevalonate 5-phosphate => Isopentenyl phosphate. trans-Anhydromevalonate 5-phosphate <=> Isopentenyl phosphate + CO2 (R12895, EC 4.1.1.126). Catalysed by flavin prenyltransferase: FE773_06780.
- 1-Hydroxy-2-methyl-2-butenyl 4-diphosphate => Dimethylallyl diphosphate. Dimethylallyl diphosphate + 2 Oxidized ferredoxin + H2O <=> 1-Hydroxy-2-methyl-2-butenyl 4-diphosphate + 2 Reduced ferredoxin + 2 H+ (R08210, EC 1.17.7.4). Catalysed by 4-hydroxy-3-methylbut-2-en-1-yl diphosphate reductase: FE773_06265.
- trans,trans-Farnesyl diphosphate => di-trans,poly-cis-Undecaprenyl diphosphate. trans,trans-Farnesyl diphosphate + 8 Isopentenyl diphosphate <=> di-trans,poly-cis-Undecaprenyl diphosphate + 8 Diphosphate (R06447, EC 2.5.1.31). Catalysed by undecaprenyl diphosphate synthase: FE773_07520.
- trans,trans-Farnesyl diphosphate => all-trans-Octaprenyl diphosphate. trans,trans-Farnesyl diphosphate + 5 Isopentenyl diphosphate <=> all-trans-Octaprenyl diphosphate + 5 Diphosphate (R09248, EC 2.5.1.90). Catalysed by octaprenyl-diphosphate synthase: FE773_06150.
- Geranylgeranyl diphosphate => Phytyl diphosphate. Geranylgeranyl diphosphate + 3 H+ + 3 NADPH <=> Phytyl diphosphate + 3 NADP+ (R02063, EC 1.3.1.83). Catalysed by geranylgeranyl diphosphate/geranylgeranyl-bacteriochlorophyllide a reductase: FE773_02195.
